Organism: Rattus norvegicus (translated from human by orthology)
Evidence: text mining, prediction, high-throughput screens or automatic expansion of pathway diagrams; not curated as such by hand

Text-mined or predicted regulation:
1. A6KGH0 acts on [this gene product] [REACH, Sparser; PMID 24254198]
2. Pax6 (Paired box protein Pax-6) induces transcription of [this gene product] [ExTRI, GEREDB, ReMap, DoRothEA confidence D; PMID 19666824, 20556827]
3. Rbpj induces transcription of [this gene product] [ExTRI, TFactS, DoRothEA confidence D; PMID 16618740, 21397841]
4. Gata3 induces transcription of [this gene product] [IntAct, DoRothEA confidence D; PMID 26028330]
5. Myc (Myc proto-oncogene protein) represses transcription of [this gene product] [GEREDB; PMID 15545632]
6. Ovol1 induces transcription of [this gene product] [ExTRI; PMID 20463035]
7. Prdm14 regulates transcription of [this gene product] [PAZAR, DoRothEA confidence D; PMID 20953172]
8. Smad7 represses transcription of [this gene product] [GEREDB; PMID 16333029]
9. Wt1 induces transcription of [this gene product] [ExTRI; PMID 23469079]
10. Transcription factors without a cited paper, each regulates transcription of [this gene product]: A0A8I5ZMQ8, Egr1, Foxa1, Gata2, Hnf4a, Tal1, Tfap2c [PAZAR, DoRothEA confidence D]; A0A8I5ZMT2, A0A8I6ADX8, A6I0N3, A6ILF7, A6JX14, A6K0R2, A6K7B1, B0BMU5, Elf3, Eomes, Fosl2, Lhx2, Nfic, Onecut1, Otx2, Pdx1, Pou4f2, Runx2, Tcf12, Tead4, Zfp658 [ReMap, DoRothEA confidence D]; A6IHU9 [ARACNe-GTEx, PAZAR, ReMap, DoRothEA confidence B]; Ep300 [ENCODE-distal]

Target: A6J2E5
Identifier: A6J2E5